# Phenylalanine, tyrosine and tryptophan biosynthesis - Bacillus stercoris
KEGG pathway bstr00400
Organism: Bacillus stercoris (Prokaryotes > Bacteria > Bacilli > Bacillus)
Genes are placed on KEGG's reference pathway by orthology. The organism may not use every step.
Class: Metabolism > Amino acid metabolism

Shikimate pathway, phosphoenolpyruvate + erythrose-4P => chorismate (module M00022, complete in this genome)
Step 1: Phosphoenolpyruvate + D-Erythrose 4-phosphate => 2-Dehydro-3-deoxy-D-arabino-heptonate 7-phosphate. Phosphoenolpyruvate + D-Erythrose 4-phosphate + H2O <=> 2-Dehydro-3-deoxy-D-arabino-heptonate 7-phosphate + Orthophosphate (R01826, EC 2.5.1.54). Catalysed by 3-deoxy-7-phosphoheptulonate synthase / chorismate mutase: aroX (QI003_18085).
Step 2: 2-Dehydro-3-deoxy-D-arabino-heptonate 7-phosphate => 3-Dehydroquinate. 2-Dehydro-3-deoxy-D-arabino-heptonate 7-phosphate <=> 3-Dehydroquinate + Orthophosphate (R03083, EC 4.2.3.4). Catalysed by 3-dehydroquinate synthase: aroB (QI003_11270), aroB (QI003_14700).
Step 3: 3-Dehydroquinate <=> 3-Dehydroshikimate. 3-Dehydroquinate <=> 3-Dehydroshikimate + H2O (R03084, EC 4.2.1.10). Catalysed by 3-dehydroquinate dehydratase I: aroD (QI003_11465), aroD (QI003_14895); 3-dehydroquinate dehydratase II: aroQ (QI003_15620).
Step 4: 3-Dehydroshikimate <=> Shikimate. Shikimate + NADP+ <=> 3-Dehydroshikimate + NADPH + H+ (R02413, EC 1.1.1.25). Catalysed by shikimate dehydrogenase: aroE (QI003_16230).
Step 5: Shikimate => Shikimate 3-phosphate. ATP + Shikimate <=> ADP + Shikimate 3-phosphate (R02412, EC 2.7.1.71). Catalysed by shikimate kinase: aroK (QI003_01810).
Step 6: Shikimate 3-phosphate <=> 5-O-(1-Carboxyvinyl)-3-phosphoshikimate. Phosphoenolpyruvate + Shikimate 3-phosphate <=> Orthophosphate + 5-O-(1-Carboxyvinyl)-3-phosphoshikimate (R03460, EC 2.5.1.19). Catalysed by 3-phosphoshikimate 1-carboxyvinyltransferase: aroA (QI003_11220), aroA (QI003_14650).
Step 7: 5-O-(1-Carboxyvinyl)-3-phosphoshikimate => Chorismate. 5-O-(1-Carboxyvinyl)-3-phosphoshikimate <=> Chorismate + Orthophosphate (R01714, EC 4.2.3.5). Catalysed by chorismate synthase: aroC (QI003_11275), aroC (QI003_14705).

Tryptophan biosynthesis, chorismate => tryptophan (module M00023, partly present)
Step 1: Chorismate => Anthranilate. Chorismate + Ammonia <=> Anthranilate + Pyruvate + H2O (R00985, EC 4.1.3.27). Catalysed by anthranilate synthase component I: trpE (QI003_11260), trpE (QI003_14690). Alternatively: Chorismate + L-Glutamine <=> Anthranilate + Pyruvate + L-Glutamate (R00986, EC 4.1.3.27). Catalysed by anthranilate synthase component I: trpE.
Step 2: Anthranilate <=> N-(5-Phospho-D-ribosyl)anthranilate. N-(5-Phospho-D-ribosyl)anthranilate + Diphosphate <=> Anthranilate + 5-Phospho-alpha-D-ribose 1-diphosphate (R01073, EC 2.4.2.18). Catalysed by anthranilate phosphoribosyltransferase: trpD (QI003_11255), trpD (QI003_14685).
Step 3: N-(5-Phospho-D-ribosyl)anthranilate <=> 1-(2-Carboxyphenylamino)-1-deoxy-D-ribulose 5-phosphate (R03509, EC 5.3.1.24). Catalysed by phosphoribosylanthranilate isomerase: QI003_11245, QI003_14675.
Step 4: 1-(2-Carboxyphenylamino)-1-deoxy-D-ribulose 5-phosphate <=> Indoleglycerol phosphate. 1-(2-Carboxyphenylamino)-1-deoxy-D-ribulose 5-phosphate <=> Indoleglycerol phosphate + CO2 + H2O (R03508, EC 4.1.1.48). Catalysed by indole-3-glycerol phosphate synthase: trpC (QI003_11250), trpC (QI003_14680).
Step 5: Indoleglycerol phosphate <=> L-Tryptophan. L-Serine + Indoleglycerol phosphate <=> L-Tryptophan + D-Glyceraldehyde 3-phosphate + H2O (R02722, EC 4.2.1.20). Catalysed by tryptophan synthase alpha chain: trpA (QI003_11235), trpA (QI003_14665); tryptophan synthase beta chain: trpB (QI003_11240), trpB (QI003_14670).

Phenylalanine biosynthesis, chorismate => phenylpyruvate => phenylalanine (module M00024, partly present)
Step 1: Chorismate <=> Prephenate (R01715, EC 5.4.99.5). Catalysed by chorismate mutase: aroH (QI003_11265), aroH (QI003_14695); chorismate mutase: thrR (QI003_17120); 3-deoxy-7-phosphoheptulonate synthase / chorismate mutase: aroX.
Step 2: Prephenate => Phenylpyruvate. Prephenate <=> Phenylpyruvate + H2O + CO2 (R01373, EC 4.2.1.51). Catalysed by prephenate dehydratase: pheA (QI003_17115).
Step 3: Phenylpyruvate <=> L-Phenylalanine. L-Phenylalanine + 2-Oxoglutarate <=> Phenylpyruvate + L-Glutamate (R00694, EC 2.6.1.1, 2.6.1.9). Catalysed by aspartate aminotransferase: aspB (QI003_11105), aspB (QI003_14535); histidinol-phosphate aminotransferase: hisC (QI003_11230), hisC (QI003_14660); aspartate aminotransferase: yhdR (QI003_05230).

Tyrosine biosynthesis, chorismate => HPP => tyrosine (module M00025, partly present)
Step 1: Chorismate <=> Prephenate. Reaction R01715 (aroH, thrR, aroX), as in step 1 of module M00024.
Step 2: Prephenate <=> 3-(4-Hydroxyphenyl)pyruvate. Prephenate + NAD+ <=> 3-(4-Hydroxyphenyl)pyruvate + CO2 + NADH + H+ (R01728, EC 1.3.1.12). Catalysed by prephenate dehydrogenase: QI003_11225, QI003_14655.
Step 3: 3-(4-Hydroxyphenyl)pyruvate <=> L-Tyrosine. L-Tyrosine + 2-Oxoglutarate <=> 3-(4-Hydroxyphenyl)pyruvate + L-Glutamate (R00734, EC 2.6.1.1, 2.6.1.9). Catalysed by aspartate aminotransferase: aspB; histidinol-phosphate aminotransferase: hisC; aspartate aminotransferase: yhdR.

Further reactions
* L-Arogenate => L-Phenylalanine. L-Arogenate <=> L-Phenylalanine + H2O + CO2 (R00691, EC 4.2.1.51). Catalysed by prephenate dehydratase: pheA.
* Indoleglycerol phosphate <=> Indole. Indoleglycerol phosphate <=> Indole + D-Glyceraldehyde 3-phosphate (R02340, EC 4.2.1.20). Catalysed by tryptophan synthase alpha chain: trpA; tryptophan synthase beta chain: trpB.
* Indole => L-Tryptophan. L-Serine + Indole <=> L-Tryptophan + H2O (R00674, EC 4.2.1.20). Catalysed by tryptophan synthase alpha chain: trpA; tryptophan synthase beta chain: trpB.

Modules complete in this genome
* Shikimate pathway, phosphoenolpyruvate + erythrose-4P => chorismate (M00022)
